Organism: Derxia gummosa DSM 723. Proteins placed by automatic annotation (unreviewed entries).

Sub-pathway: 3-deoxy-D-manno-octulosonate from D-ribulose 5-phosphate
Step 2 of 3: 3-deoxy-8-phosphooctulonate synthase (EC 2.5.1.55). Genes: kdsA (A0A8B6X3R5)
  D-arabinose 5-phosphate + phosphoenolpyruvate + H2O = 3-deoxy-alpha-D-manno-2-octulosonate-8-phosphate + phosphate [RHEA:14053]

Pathway: 3-deoxy-D-manno-octulosonate biosynthesis (carbohydrate biosynthesis) in Derxia gummosa DSM 723.
